Lipoprotein biosynthesis (signal peptide cleavage) in Desulfovibrio ferrophilus

Class: Protein modification. Proteins placed by automatic annotation (unreviewed entries).

Other members. Genes: lspA (DFE_1024, A0A2Z6AX05)
